ADP-L-glycero-beta-D-manno-heptose biosynthesis in Chlorobium phaeobacteroides DSM 266

Class: Nucleotide-sugar biosynthesis. Proteins placed by automatic annotation (unreviewed entries).

Sub-pathway: ADP-L-glycero-beta-D-manno-heptose from D-glycero-beta-D-manno-heptose 7-phosphate
Step 4 of 4: ADP-glyceromanno-heptose 6-epimerase (EC 5.1.3.20). Genes: hldD (Cpha266_1414, A1BGB6)
  ADP-D-glycero-beta-D-manno-heptose = ADP-L-glycero-beta-D-manno-heptose [RHEA:17577]
